Carbohydrate-active enzymes of one genome, by CAZy family (locus or protein name [GenBank protein]).
Glycoside Hydrolases (GH) in 32 proteins; GlycosylTransferases (GT) in 49 proteins; Polysaccharide Lyases (PL) in 3 proteins; Carbohydrate Esterases (CE) in 4 proteins; Auxiliary Activitys (AA) in 1 proteins; Carbohydrate-Binding Modules (CBM) in 9 proteins

GH3 (2): WKQ99_09800 (NagZ) [WYI80546.1]; WKQ99_22095 (BglX) [WYI77601.1]
GH13 (4): WKQ99_14925 (TreS) [WYI76256.1]; WKQ99_14870 [WYI76245.1]; WKQ99_14930 [WYI76257.1]; WKQ99_06360 (TreC) [WYI79894.1]
GH15 (1): WKQ99_19140 [WYI77041.1]
GH17 (1): WKQ99_20380 [WYI77274.1]
GH17+GT2 (1): WKQ99_23095 [WYI77795.1]
GH19 (1): WKQ99_22700 [WYI77718.1]
GH23 (3): WKQ99_09735 [WYI80533.1]; WKQ99_23510 (MltF) [WYI77876.1]; WKQ99_09090 [WYI80411.1]
GH23+CBM50 (1): WKQ99_17145 [WYI76670.1]
GH24 (1): WKQ99_10200 [WYI80626.1]
GH50 (1): WKQ99_22425 [WYI77666.1]
GH65 (1): WKQ99_16185 [WYI76486.1]
GH73 (1): WKQ99_20850 (FlgJ) [WYI77367.1]
GH77 (1): WKQ99_14865 (MalQ) [WYI76244.1]
GH102 (1): WKQ99_02945 [WYI79260.1]
GH103 (2): WKQ99_04515 [WYI79552.1]; WKQ99_04480 (MltB) [WYI79546.1]
GH186 (2): WKQ99_26635 [WYI78474.1]; WKQ99_23325 [WYI77839.1]
GHnc (4): WKQ99_13585 [WYI81430.1]; WKQ99_09925 [WYI80571.1]; WKQ99_08475 (MltG) [WYI80294.1]; WKQ99_04485 [WYI79547.1]
GT2 (13): WKQ99_26630 (MdoH) [WYI78473.1]; WKQ99_17525 [WYI76742.1]; WKQ99_08930 [WYI80381.1]; WKQ99_17520 [WYI76741.1]; WKQ99_23715 (Alg8) [WYI77917.1]; WKQ99_20800 [WYI77357.1]; WKQ99_14900 [WYI76251.1]; WKQ99_26345 [WYI78417.1]; WKQ99_21695 [WYI77525.1]; WKQ99_08960 [WYI80387.1]; WKQ99_08915 [WYI80378.1]; WKQ99_08955 [WYI80386.1]; WKQ99_27650 (PgaC) [WYI78663.1]
GT2+GT2+GT4 (1): WKQ99_20835 [WYI77364.1]
GT4 (13): WKQ99_24045 [WYI77982.1]; WKQ99_09940 [WYI80574.1]; WKQ99_26105 [WYI78370.1]; WKQ99_00920 [WYI78877.1]; WKQ99_00925 [WYI78878.1]; WKQ99_00960 [WYI78885.1]; WKQ99_26170 [WYI78382.1]; WKQ99_17510 [WYI76739.1]; WKQ99_00955 [WYI78884.1]; WKQ99_26130 [WYI78374.1]; WKQ99_07125 [WYI81394.1]; WKQ99_21895 [WYI77564.1]; WKQ99_00915 [WYI78876.1]
GT5 (1): WKQ99_14855 (GlgA) [WYI76242.1]
GT9 (2): WKQ99_26180 (WaaF) [WYI78384.1]; WKQ99_26175 (WaaC) [WYI78383.1]
GT19 (1): WKQ99_22980 (LpxB) [WYI77772.1]
GT28 (1): WKQ99_05940 (MurG) [WYI79814.1]
GT30 (1): WKQ99_26055 (WaaA) [WYI78360.1]
GT35 (1): WKQ99_26745 [WYI78495.1]
GT44 (1): WKQ99_25455 [WYI78245.1]
GT51 (3): WKQ99_05330 (MrcB) [WYI79707.1]; WKQ99_02655 (MtgA) [WYI79203.1]; WKQ99_26490 [WYI78446.1]
GT104 (1): WKQ99_09190 (EarP) [WYI80431.1]
GT119 (2): WKQ99_04475 (RodA) [WYI81380.1]; WKQ99_05935 (FtsW) [WYI81389.1]
GT121 (2): WKQ99_26095 [WYI78368.1]; WKQ99_17515 [WYI76740.1]
GTnc (4): WKQ99_08975 [WYI80390.1]; WKQ99_26115 [WYI78372.1]; WKQ99_20775 (PseG) [WYI77352.1]; WKQ99_13635 [WYI81278.1]
PL5 (1): WKQ99_23745 [WYI77923.1]
PL7 (2): WKQ99_15320 [WYI76330.1]; WKQ99_03010 [WYI79273.1]
CE4 (1): WKQ99_19835 (PuuE) [WYI77173.1]
CE4+GH153 (1): WKQ99_27655 (PgaB) [WYI78664.1]
CE9 (1): WKQ99_23470 (NagA) [WYI77868.1]
CE11 (1): WKQ99_05970 (LpxC) [WYI79820.1]
AA10 (1): WKQ99_11455 [WYI80868.1]
CBM48+GH13 (3): WKQ99_14880 (GlgX) [WYI76247.1]; WKQ99_14860 (TreZ) [WYI76243.1]; WKQ99_14920 (GlgB) [WYI76255.1]
CBM50 (5): WKQ99_27190 (LysM) [WYI78576.1]; WKQ99_25885 [WYI78327.1]; WKQ99_22895 [WYI77757.1]; WKQ99_00480 [WYI78793.1]; WKQ99_17400 [WYI76719.1]

Together, these records describe Pseudomonas atacamensis EMP42.